Organism: Glareola pratincola. Proteins placed by automatic annotation (unreviewed entries).

Other members. Genes: Acac (GLAPRA_R00279, A0A7L4M1U5)

Pathway: malonyl-CoA biosynthesis (lipid metabolism) in Glareola pratincola.
